Peptidoglycan recycling in Thiemannella venezuelensis

Class: Cell wall biogenesis. Proteins placed by automatic annotation (unreviewed entries).

Member: anhydro-N-acetylmuramic acid kinase (EC 2.7.1.170). Genes: anmK (FHS22_005237, A0A841DFB3)
  1,6-anhydro-N-acetyl-beta-muramate + ATP + H2O = N-acetyl-D-muramate 6-phosphate + ADP + H(+) [RHEA:24952]
